GA12 biosynthesis

Organism: Prunus avium
Source: SweetcherryCyc enzyme list, placed on PMN pathways by enzyme name (computationally predicted pathway/genome database)

Identifier: PWY-5034
Synonyms: gibberellin A12 biosynthesis
Pathway class: Gibberellin and Gibberellin Precursor Biosynthesis
Part of: superpathway of gibberellin GA12 biosynthesis
Linked pathways: gibberellin A12 -> gibberellin biosynthesis I (non C-3, non C-13 hydroxylation) -> gibberellin biosynthesis II (early C-3 hydroxylation) -> gibberellin biosynthesis III (early C-13 hydroxylation); ent-kaurene -> ent-kaurene biosynthesis I
Evidence in the reference record: experimental
References: PMID 12805613

Summary (from the reference record of this pathway):
General information: The conversion of ent-kaurene into GA12 is the second step in the gibberellin biosynthesis pathway. In higher plants, this process occurs in the endoplasmic reticulum. This conversion requires six oxidation steps performed by two multifunctional enzymes: ent-kaurene oxidase, a membrane-associated cytochrome P450 monooxygenase and ent-kaurenoic acid oxidase another P450. The former catalyzes the sequential oxidation of the C-19 methyl group of ent-kaurene via the alcohol and the aldehyde to the carboxylic acid ent-kaurenoic acid; the latter catalyzes the triple oxidation of ent-kaurenoic acid first on C-7, then on C-6 (this step involves the contraction of ring B from six C atoms to five, thereby transforming the ent-kaurane carbon skeleton to the ent-gibberellane structure) and C-7 again to form GA12. GA12 is a branch point gibberellin in higher plants, further undergoing various oxidations and cyclizations to form the whole spectrum of gibberellins.

Steps:
1. H+ + ent-kaurene + dioxygen + NADPH => H2O + NADP+ + ent-kaurenol (EC 1.14.13.78; 1.14.13.78-RXN)
   enzyme: ent-kaur-16-ene oxidase, encoded by PAV_SC0000890.1_G890.1.MK, PAV_SC0000890.1_G930.1.MK
2. ent-kaurenol + NADPH + H+ + dioxygen => ent-kaurenal + NADP+ + 2 H2O (EC 1.14.13.78; RXN-5242)
   enzyme: ent-kaurenol 19-dehydrogenase, encoded by PAV_SC0000890.1_G890.1.MK, PAV_SC0000890.1_G930.1.MK
3. ent-kaurenal + NADPH + dioxygen => ent-kaur-16-en-19-oate + NADP+ + H2O (EC 1.14.13.78; RXN-7580)
   enzyme: ent-kaurenal 19-hydroxylase, encoded by PAV_SC0000890.1_G890.1.MK, PAV_SC0000890.1_G930.1.MK
4. H+ + ent-kaur-16-en-19-oate + dioxygen + NADPH => ent-7α-hydroxykaur-16-en-19-oate + H2O + NADP+ (EC 1.14.13.79; 1.14.13.79-RXN)
   enzyme: ent-kaurenoate monooxygenase, encoded by PAV_SC0000218.1_G250.1.MK, PAV_SC0001554.1_G040.1.MK, PAV_SC0000259.1_G340.1.MK, PAV_SC0000503.1_G630.1.MK, PAV_SC0000503.1_G710.1.MK, PAV_SC0000503.1_G810.1.MK, PAV_SC0000503.1_G830.1.MK
5. ent-7α-hydroxykaur-16-en-19-oate + NADPH + H+ + dioxygen => gibberellin A12-aldehyde + NADP+ + 2 H2O (EC 1.14.13.79; RXN1F-160)
   no enzyme is linked to this step in the database
6. gibberellin A12-aldehyde + NADPH + dioxygen => gibberellin A12 + NADP+ + H2O (EC 1.14.13.79; RXN1F-161)
   enzyme: GA12-aldehyde monooxygenase, encoded by PAV_SC0000218.1_G250.1.MK, PAV_SC0001554.1_G040.1.MK, PAV_SC0000259.1_G340.1.MK, PAV_SC0000503.1_G630.1.MK, PAV_SC0000503.1_G710.1.MK, PAV_SC0000503.1_G810.1.MK, PAV_SC0000503.1_G830.1.MK

Genes (9): PAV_SC0000890.1_G890.1.MK, PAV_SC0000890.1_G930.1.MK, PAV_SC0000218.1_G250.1.MK, PAV_SC0001554.1_G040.1.MK, PAV_SC0000259.1_G340.1.MK, PAV_SC0000503.1_G630.1.MK, PAV_SC0000503.1_G710.1.MK, PAV_SC0000503.1_G810.1.MK, PAV_SC0000503.1_G830.1.MK
